A KEGG organism pathway
Organism: Saccharothrix syringae (Prokaryotes > Bacteria > Actinomycetota > Saccharothrix)
Genes are placed on KEGG's reference pathway by orthology. The organism may not use every step.

Reactions
* Acetyl-CoA => Malonyl-CoA. ATP + Acetyl-CoA + HCO3- <=> ADP + Orthophosphate + Malonyl-CoA (R00742, EC 6.4.1.2). Catalysed by acetyl-CoA/propionyl-CoA/long-chain acyl-CoA carboxylase, biotin carboxylase, biotin carboxyl carrier protein: EKG83_42695; acetyl-CoA/propionyl-CoA carboxylase carboxyl transferase subunit: EKG83_07640, EKG83_18750, EKG83_24465, EKG83_33075.
* Malonyl-CoA + Acyl-carrier protein => Malonyl-[acyl-carrier protein]. Malonyl-CoA + Acyl-carrier protein <=> CoA + Malonyl-[acyl-carrier protein] (R01626, EC 2.3.1.39). Catalysed by [acyl-carrier-protein] S-malonyltransferase: EKG83_07660, EKG83_28000, EKG83_33000.
* Long-chain trans-2-enoyl-[acyl-carrier protein] => Long-chain acyl-[acyl-carrier protein]. Long-chain acyl-[acyl-carrier protein] + NAD+ <=> Long-chain trans-2-enoyl-[acyl-carrier protein] + NADH + H+ (R13261, EC 1.3.1.118). Catalysed by meromycolic acid enoyl-[acyl-carrier protein] reductase: fabI (EKG83_34400).
* Very-long-chain trans-2-enoyl-[acyl-carrier protein] => Very-long-chain acyl-[acyl-carrier protein]. Very-long-chain acyl-[acyl-carrier protein] + NAD+ <=> Very-long-chain trans-2-enoyl-[acyl-carrier protein] + NADH + H+ (R13265, EC 1.3.1.118). Catalysed by meromycolic acid enoyl-[acyl-carrier protein] reductase: fabI.
* Ultra-long-chain mono-unsaturated trans-2-enoyl-[acyl-carrier protein] => Ultra-long-chain mono-unsaturated acyl-[acyl-carrier protein]. Ultra-long-chain mono-unsaturated acyl-[acyl-carrier protein] + NAD+ <=> Ultra-long-chain mono-unsaturated trans-2-enoyl-[acyl-carrier protein] + NADH + H+ (R13269, EC 1.3.1.118). Catalysed by meromycolic acid enoyl-[acyl-carrier protein] reductase: fabI.
* Ultra-long-chain di-unsaturated trans-2-enoyl-[acyl-carrier protein] => Ultra-long-chain di-unsaturated acyl-[acyl-carrier protein]. Ultra-long-chain di-unsaturated acyl-[acyl-carrier protein] + NAD+ <=> Ultra-long-chain di-unsaturated trans-2-enoyl-[acyl-carrier protein] + NADH + H+ (R13273, EC 1.3.1.118). Catalysed by meromycolic acid enoyl-[acyl-carrier protein] reductase: fabI.
* Very-long-chain acyl-CoA => Very-long-chain alpha-carboxyacyl-CoA. ATP + Very-long-chain acyl-CoA + HCO3- <=> ADP + Orthophosphate + Very-long-chain alpha-carboxyacyl-CoA (R13256, EC 6.4.1.-). Catalysed by acetyl-CoA/propionyl-CoA/long-chain acyl-CoA carboxylase, biotin carboxylase, biotin carboxyl carrier protein: EKG83_42695; propionyl-CoA/long-chain acyl-CoA carboxylase carboxyl transferase subunit: EKG83_42665; acyl-CoA carboxylase epsilon subunit: EKG83_42670.
* Apo-[acyl-carrier protein] => Acyl-carrier protein. CoA + Apo-[acyl-carrier protein] <=> Adenosine 3',5'-bisphosphate + Acyl-carrier protein (R01625, EC 2.7.8.7). Catalysed by enterobactin synthetase component D / holo-[acyl-carrier protein] synthase: EKG83_36245.

Other genes on the map
* EKG83_07650: acyl carrier protein [K02078]
* EKG83_15095: hypothetical protein [K02078]
* EKG83_16110: acyl carrier protein [K02078]
* EKG83_22555: acyl carrier protein [K02078]
* EKG83_31010: phosphopantetheine-binding protein [K02078]

Name of this pathway: Mycolic acid biosynthesis - Saccharothrix syringae
KEGG pathway ssyi00074
Class: Metabolism > Lipid metabolism
